A KEGG organism pathway
Organism: Xiphophorus couchianus (Monterrey platyfish) (Eukaryotes > Animals > Fishes > other Teleostei)
Genes are placed on KEGG's reference pathway by orthology. The organism may not use every step.

## Reactions
2-trans,6-trans-Farnesal => Farnesoic acid. 2-trans,6-trans-Farnesal + NAD+ + H2O <=> Farnesoic acid + NADH + H+ (R08146, EC 1.2.1.3). Catalysed by aldehyde dehydrogenase (NAD+): 114133458, 114133459, aldh16a1 (114148497), aldh2 (114152492), aldh3a2b (114152960).
Cholesterol => 7-Dehydrocholesterol. Cholesterol + Oxygen + NADH + H+ <=> 7-Dehydrocholesterol + NAD+ + 2 H2O (R11007, EC 1.14.19.21). Catalysed by cholesterol 7-desaturase: 114150182.
Cholesterol => 7-Dehydrocholesterol. Cholesterol + Oxygen + NADPH + H+ <=> 7-Dehydrocholesterol + NADP+ + 2 H2O (R11008, EC 1.14.19.21). Catalysed by cholesterol 7-desaturase: 114150182.

Name of this pathway: Insect hormone biosynthesis - Xiphophorus couchianus (Monterrey platyfish)
KEGG pathway xco00981
Class: Metabolism > Metabolism of terpenoids and polyketides
